Glycerophospholipid metabolism in Rickettsia montanensis (strain OSU 85-930)
Subsystem of Path2Models BMID000000141591, a genome-scale metabolic model of Rickettsia montanensis (strain OSU 85-930). It holds 10 reactions and 8 genes.
The model assigns no subsystems; reactions are grouped by the KEGG pathway of their KEGG reaction, so a group may be only a fragment of its pathway. Arrows are two-way because the pipeline did not curate directions.

- H(+) + CMP + 3-sn-phosphatidyl-L-serine <-> a CDP-diacylglycerol + L-serine in the intracellular. CDP-diacylglycerol:L-serine 3-phosphatidyltransferase (EC 2.7.8.8), encoded by MCI_05825.
- H(+) + diphosphate(3-) + a CDP-diacylglycerol <-> H(+) + a 1,2-diacylglycerol-3-phosphate + CTP(3-) in the intracellular. CTP:phosphatidate cytidyltransferase (EC 2.7.7.41), encoded by MCI_00060.
- a 1,2-diacylglycerol-3-phosphate + CoA <-> 1-acyl-sn-glycerol 3-phosphate + acyl-CoA in the intracellular. acyl-CoA:1-acyl-sn-glycerol-3-phosphate 2-O-acyltransferase (EC 2.3.1.51), encoded by MCI_01055.
- H(+) + CMP + 3-(3-sn-phosphatidyl)-sn-glycerol 1-phosphate <-> a CDP-diacylglycerol + sn-glycerol 3-phosphate(2-) in the intracellular. CDP-diacylglycerol:sn-glycerol-3-phosphate 3-phosphatidyltransferase (EC 2.7.8.5), encoded by MCI_04560.
- H(+) + NADH(2-) + glycerone phosphate <-> sn-glycerol 3-phosphate(2-) + NAD(+) in the intracellular. sn-Glycerol-3-phosphate:NAD+ 2-oxidoreductase (EC 1.1.1.261, 1.1.1.8, 1.1.1.94), encoded by MCI_00185.
- H(+) + NADPH + glycerone phosphate <-> NADP(+) + sn-glycerol 3-phosphate(2-) in the intracellular. sn-Glycerol-3-phosphate:NADP+ 2-oxidoreductase (EC 1.1.1.261, 1.1.1.94), encoded by MCI_00185.
- H2O + 3-(3-sn-phosphatidyl)-sn-glycerol 1-phosphate <-> sn-glycerol 3-phosphate(2-) + phosphate in the intracellular. Phosphatidylglycerophosphate phosphohydrolase (EC 3.1.3.27), encoded by MCI_03045.
- ethanolamine + 3-sn-phosphatidyl-L-serine <-> sn-glycero-3-phosphoethanolamine zwitterion + L-serine in the intracellular. L-1-phosphatidylethanolamine:L-serine phosphatidyltransferase (EC 2.7.8.29), encoded by MCI_05820.
- H(+) + 3-sn-phosphatidyl-L-serine <-> CO(2) + sn-glycero-3-phosphoethanolamine zwitterion in the intracellular. Phsophatidyl-L-serine carboxy-lyase (EC 4.1.1.65), encoded by MCI_05820.
- 2-acyl-sn-glycero-3-phosphoethanolamine + acyl-[acyl-carrier protein] <-> sn-glycero-3-phosphoethanolamine zwitterion + holo-[acyl-carrier protein] in the intracellular. 2-Acyl-sn-glycero-3-phosphoethanolamine O-acyltransferase (EC 2.3.1.40), encoded by MCI_01985.

Genes: MCI_05825, MCI_01055, MCI_00185, MCI_03045, MCI_00060, MCI_05820, MCI_01985, MCI_04560